Phosphodiesterases in neuronal function
Rattus norvegicus pathway, WikiPathways WP4222
This pathway was inferred from Homo sapiens pathway WP4222.gpml (WP4222_r132625) with a 94.0% conversion rate.
Classified as: glutamate signaling pathway; Alzheimer's disease; dopamine signaling pathway; neuron; Gilles de la Tourette syndrome; obsessive-compulsive disorder; Huntington's disease; Parkinson's disease; neuron-to-neuron signaling pathways; attention deficit hyperactivity disorder; schizophrenia

Phosphodiesterases are enzymes which break phosphodiester bonds and play an importan role in signaling pathways, especially in second messenger pathways which involve cyclic AMP or GMP.

Phosphodiesterases are enzymes which break phosphodiester bonds and play an importan role in signaling pathways, especially in second messenger pathways which involve cyclic AMP or GMP.

Steps of the pathway:
- (Calcium, Camk2a) stimulates Adcy1
- L-Glutamate -> L-Glutamate
- L-Glutamate binds Grin2a:Grin2b:Grin2c:Grin2d:Grin1 complex
- Grin2a:Grin2b:Grin2c:Grin2d:Grin1 complex stimulates Calcium
- Cilostazol -| (Pde3a, Pde3b) (PMID 9416770)
- Dopamine binds Drd2
- Rolipram -| Pde4d
- Caffeine -| PDE (PMID 4331040)
- Sildenafil -| Pde5a (PMID 18474859)
- (GTP, [Sildenafil treatment], Cyclic GMP, Pde5a, GMP, Sildenafil, Gucy1a2, Gucy1b1, Gucy1a1, GUCY1B2) binds AABR07006724.1 (Prkg1)
- GTP => Cyclic GMP (catalysed by (Gucy1a2, Gucy1b1, Gucy1a1, GUCY1B2))
- Cyclic GMP => GMP (catalysed by Pde5a; PMID 9714779)
- L-Glutamate -> L-Glutamate (modified by L-Glutamate; stimulated by AABR07006724.1 (Prkg1), Prkaca)
- L-Glutamate binds Grin1:Grin2d:Grin2c:Grin2a:Grin2b complex
- Grin1:Grin2d:Grin2c:Grin2a:Grin2b complex stimulates (Adcy2, Adcy1)
- Adora2a stimulates (Adcy2, Adcy1)
- Nos1 stimulates Nitric oxide
- Nitric oxide stimulates (Gucy1a2, Gucy1b1, Gucy1a1, GUCY1B2)
- Legend release of neurotransmitters into synaptic gap binding stimulation inhibition mainly responsible stimulates Legend release of neurotransmitters into synaptic gap binding stimulation inhibition mainly responsible
- Legend release of neurotransmitters into synaptic gap binding stimulation inhibition mainly responsible binds Legend release of neurotransmitters into synaptic gap binding stimulation inhibition mainly responsible
- Legend release of neurotransmitters into synaptic gap binding stimulation inhibition mainly responsible -| Legend release of neurotransmitters into synaptic gap binding stimulation inhibition mainly responsible
- Legend release of neurotransmitters into synaptic gap binding stimulation inhibition mainly responsible -> Legend release of neurotransmitters into synaptic gap binding stimulation inhibition mainly responsible
- AMP => Cyclic AMP (catalysed by Adcy2)
- AMP binds Prkaca
- Cyclic AMP => AMP (catalysed by Pde1b, Pde4d)
- Cyclic AMP stimulates DARPP-32
- DARPP-32 stimulates Gria1
- Prkaca stimulates Creb1 [nucleus]
- Drd1 stimulates Camk2a (PMID 26590421)
- Dopamine binds Drd1
- Dopamine -> Dopamine
- Dopamine -> Dopamine (stimulated by Prkaca)
- Drd1 stimulates (Adcy2, Adcy1)
- Drd2 -| (Adcy2, Adcy1)
- Prkaca stimulates Dopamine
- Cyclic AMP stimulates Prkaca
- Cyclic AMP => AMP (catalysed by (Adcy2, Adcy1))
- AMP => Cyclic AMP (catalysed by Pde4d)
- AMP => Cyclic AMP (catalysed by (Adcy2, Adcy1))
- Cyclic AMP => AMP (catalysed by Pde10a, Pde4d)
- Cyclic AMP binds Prkaca
- Prkaca stimulates DARPP-32
- AMP => Cyclic AMP (catalysed by Adcy1)
- Cyclic AMP => AMP (catalysed by Pde10a, Pde1b)
- GMP => Cyclic GMP (catalysed by (Gucy1a2, Gucy1b1, Gucy1a1, GUCY1B2))
- Cyclic GMP => GMP (catalysed by Pde1b, Pde10a)
- Cyclic GMP binds AABR07006724.1 (Prkg1)
- AABR07006724.1 (Prkg1) stimulates Creb1 [nucleus]
- Cyclic GMP => GMP (catalysed by Pde10a, Pde1b)

Also drawn, without a connecting line: Drd1; Drd2; Pde1a; Gria1; Pde1b; Pde1c; Adora2a; Pde2a; Pde3a; Pde3b; Gucy1a2; Pde4a; Gucy1a1; Pde4b; GUCY1B2; Pde4c; Gucy1b1; Pde4d; Pde5a; Pde6a; Adcy1; Pde6b; Adcy2; Pde6c; Adcy3; Pde6d; Adcy4; Pde6g; Adcy5; Pde6h; Adcy6; Pde7a; Adcy7; Pde7b; Adcy8; Pde8a; Adcy9; Pde8b; Adcy10; Pde9a; Pde10a; Cyct (Pde11a); Chrna7; Pde12

Gene products (54): Grin2a, Grin2b, Grin2c, Pde1c, Pde4c, Pde3a, Nos1, Pde8b, Adcy3, Adcy1, Pde12, Creb1, Pde3b, Adcy4, Drd1, Pde6c, Adcy9, Pde6a, Pde4d, Pde7b, Pde6b, Adcy2, Pde6d, Pde9a, Pde2a, Pde6g, Pde6h, Pde5a, Camk2a, Grin2d, Adcy8, Prkaca, Pde8a, Adcy10, Adcy6, Grin1, Chrna7, Pde1b, Pde10a, Pde11a, Pde4a, Adora2a, Prkg1, Adcy5, Pde7a, Gria1, Pde1a, Drd2, Pde4b, Adcy7, Gucy1a2, Gucy1b1, Gucy1a1, Gucy1b2

Small molecules: AMP, L-Glutamate, GTP, Calcium, Cyclic GMP, GMP, Nitric oxide, Rolipram, Caffeine, Cilostazol, Dopamine, Sildenafil, Cyclic AMP

Linked pathways: Sildenafil treatment
Diagram labels: frontal cortex; synaptic gap; glutamergic neuron; neuron; nucleus; NMDA receptor; Dopamine receptor D1; dopamergic neuron from substantia nigra pars compacta (SNc) and/or ventral tegmental area; Dopamine receptor D2; PDEs; AMPA receptor; A2A; Guanylat cyclases (GC) (soluble); Adenylat cyclases (AC); nAChR (nicotine alpha 7 receptor); striatal interneuron; spiny neuron D2 indirect pathway; spiny neuron D1 direct pathway; nucleus accumbens/caudate-putamen
Notes on components:
- Pde5a: Also known as PDE5A [uniprot:O76074]
- Gucy1b1: Also known as GUCY1B3 [uniprot:Q02153].
- Gucy1a1: Also known as GUCY1A3 [uniprot:Q02108].
References:
- Minami N et al. (1997) Inhibition of shear stress-induced platelet aggregation by cilostazol, a specific inhibitor of cGMP-inhibited phosphodiesterase, in vitro and ex vivo. Life Sci.. PMID 9416770
- Loughney K et al. (1998) Isolation and characterization of cDNAs encoding PDE5A, a human cGMP-binding, cGMP-specific 3',5'-cyclic nucleotide phosphodiesterase. Gene. PMID 9714779
- Khairallah M et al. (2008) Sildenafil and cardiomyocyte-specific cGMP signaling prevent cardiomyopathic changes associated with dystrophin deficiency. Proc Natl Acad Sci U S A.. PMID 18474859
- Kern A et al. (2015) Hippocampal Dopamine/DRD1 Signaling Dependent on the Ghrelin Receptor. Cell. PMID 26590421
- Kitabchi AE et al. (1971) Steroidogenesis in isolated adrenal cells of rat. II. Effect of caffeine on ACTH and cyclic nucleotide-induced steroidogenesis and its relation to cyclic nucleotide phosphodiesterase (PDE). vBiochem Biophys Res Commun.. PMID 4331040
- Heckman PR et al. . PMID 27037577